Organism: Nitrosotalea sinensis. Proteins placed by automatic annotation (unreviewed entries).

Sub-pathway: GMP from XMP (L-Gln route)
Step 1 of 1: GMP synthase (glutamine-hydrolyzing) (EC 6.3.5.2). Genes: guaA (NSIN_20243, A0A2H1EFC4)
  XMP + L-glutamine + ATP + H2O = GMP + L-glutamate + AMP + diphosphate + 2 H(+) [RHEA:11680]

Pathway: GMP biosynthesis (purine metabolism) in Nitrosotalea sinensis.
